A KEGG organism pathway
Organism: Thermotoga neapolitana (Prokaryotes > Bacteria > Thermotogota > Thermotoga)
The steps and any description are KEGG's general ones. This genome's genes are matched to them by orthology.

[Reactions]
- Acrylamide => Acrylic acid. Acrylic acid + Ammonia <=> Acrylamide + H2O (R05551, EC 3.5.1.4). Catalysed by amidase: CTN_0570.
- 2-Phenylacetamide => Phenylacetic acid. 2-Phenylacetamide + H2O <=> Phenylacetic acid + Ammonia (R02540, EC 3.5.1.4). Catalysed by amidase: CTN_0570.

Name of this pathway: Styrene degradation - Thermotoga neapolitana
KEGG pathway tna00643
Class: Metabolism > Xenobiotics biodegradation and metabolism
